Fatty acid beta-oxidation in Pseudo-nitzschia multistriata

Class: Lipid metabolism. Proteins placed by automatic annotation (unreviewed entries).

Other members. Genes: PSNMU_V1.4_AUG-EV-PASAV3_0001070 (A0A448YUU4), PSNMU_V1.4_AUG-EV-PASAV3_0026120 (A0A448Z1L0), PSNMU_V1.4_AUG-EV-PASAV3_0047830 (A0A448Z7F4)
